# Riboflavin metabolism - Limosilactobacillus oris
KEGG pathway lor00740
Organism: Limosilactobacillus oris (Prokaryotes > Bacteria > Bacilli > Limosilactobacillus)
Genes are placed on KEGG's reference pathway by orthology. The organism may not use every step.
Class: Metabolism > Metabolism of cofactors and vitamins

## Riboflavin biosynthesis, plants and bacteria, GTP => riboflavin/FMN/FAD (module M00125, complete in this genome)
1. GTP => 2,5-Diamino-6-(5-phospho-D-ribosylamino)pyrimidin-4(3H)-one. GTP + 4 H2O <=> Formate + 2,5-Diamino-6-(5-phospho-D-ribosylamino)pyrimidin-4(3H)-one + 2 Orthophosphate (R00425, EC 3.5.4.25). Catalysed by 3,4-dihydroxy 2-butanone 4-phosphate synthase / GTP cyclohydrolase II: AYI71_04905, AYI71_14960, AYI71_11470, AYI71_15355.
2. 2,5-Diamino-6-(5-phospho-D-ribosylamino)pyrimidin-4(3H)-one => 5-Amino-6-(5'-phosphoribosylamino)uracil. 2,5-Diamino-6-(5-phospho-D-ribosylamino)pyrimidin-4(3H)-one + H2O <=> 5-Amino-6-(5'-phosphoribosylamino)uracil + Ammonia (R03459, EC 3.5.4.26). Catalysed by diaminohydroxyphosphoribosylaminopyrimidine deaminase / 5-amino-6-(5-phosphoribosylamino)uracil reductase: AYI71_04895, AYI71_14950.
3. 5-Amino-6-(5'-phosphoribosylamino)uracil => 5-Amino-6-(5'-phospho-D-ribitylamino)uracil. 5-Amino-6-(5'-phospho-D-ribitylamino)uracil + NADP+ <=> 5-Amino-6-(5'-phosphoribosylamino)uracil + NADPH + H+ (R03458, EC 1.1.1.193). Catalysed by diaminohydroxyphosphoribosylaminopyrimidine deaminase / 5-amino-6-(5-phosphoribosylamino)uracil reductase: AYI71_04895, AYI71_14950.
4. 5-Amino-6-(5'-phospho-D-ribitylamino)uracil => 5-Amino-6-(1-D-ribitylamino)uracil. 5-Amino-6-(5'-phospho-D-ribitylamino)uracil + H2O <=> 5-Amino-6-(1-D-ribitylamino)uracil + Orthophosphate (R07280, EC 3.1.3.104). Catalysed by FMN hydrolase / 5-amino-6-(5-phospho-D-ribitylamino)uracil phosphatase: AYI71_09865; 5-amino-6-(5-phospho-D-ribitylamino)uracil phosphatase: AYI71_12920.
5. New starting compound: D-Ribulose 5-phosphate => L-3,4-Dihydroxybutan-2-one 4-phosphate. D-Ribulose 5-phosphate <=> L-3,4-Dihydroxybutan-2-one 4-phosphate + Formate (R07281, EC 4.1.99.12). Catalysed by 3,4-dihydroxy 2-butanone 4-phosphate synthase: AYI71_11470, AYI71_15355; 3,4-dihydroxy 2-butanone 4-phosphate synthase / GTP cyclohydrolase II: AYI71_04905, AYI71_14960, AYI71_11470, AYI71_15355.
6. 5-Amino-6-(1-D-ribitylamino)uracil + L-3,4-Dihydroxybutan-2-one 4-phosphate => 6,7-Dimethyl-8-(D-ribityl)lumazine. 5-Amino-6-(1-D-ribitylamino)uracil + L-3,4-Dihydroxybutan-2-one 4-phosphate <=> 6,7-Dimethyl-8-(D-ribityl)lumazine + 2 H2O + Orthophosphate (R04457, EC 2.5.1.78). Catalysed by 6,7-dimethyl-8-ribityllumazine synthase: ribH (AYI71_04910), ribH (AYI71_14965).
7. 6,7-Dimethyl-8-(D-ribityl)lumazine => Riboflavin. 2 6,7-Dimethyl-8-(D-ribityl)lumazine <=> Riboflavin + 5-Amino-6-(1-D-ribitylamino)uracil (R00066, EC 2.5.1.9). Catalysed by riboflavin synthase: AYI71_04900, AYI71_14955.
8. Riboflavin => FMN. ATP + Riboflavin <=> ADP + FMN (R00549, EC 2.7.1.26). Catalysed by riboflavin kinase / FMN adenylyltransferase: AYI71_15065.
9. FMN => FAD. ATP + FMN <=> Diphosphate + FAD (R00161, EC 2.7.7.2). Catalysed by riboflavin kinase / FMN adenylyltransferase: AYI71_15065.

## Riboflavin biosynthesis, fungi, GTP => riboflavin/FMN/FAD (module M00911, partly present)
1. GTP => 2,5-Diamino-6-(5-phospho-D-ribosylamino)pyrimidin-4(3H)-one. Reaction R00425 (AYI71_04905, AYI71_14960, AYI71_11470, AYI71_15355), as in step 1 of module M00125.
2. 2,5-Diamino-6-(5-phospho-D-ribosylamino)pyrimidin-4(3H)-one => 2,5-Diamino-6-(5-phospho-D-ribitylamino)pyrimidin-4(3H)-one. 2,5-Diamino-6-(5-phospho-D-ribosylamino)pyrimidin-4(3H)-one + NADH + H+ <=> 2,5-Diamino-6-(5-phospho-D-ribitylamino)pyrimidin-4(3H)-one + NAD+ (R09375, EC 1.1.1.302). Catalysed by 2,5-diamino-6-(ribosylamino)-4(3H)-pyrimidinone 5'-phosphate reductase: AYI71_02155. Alternatively: 2,5-Diamino-6-(5-phospho-D-ribosylamino)pyrimidin-4(3H)-one + NADPH + H+ <=> 2,5-Diamino-6-(5-phospho-D-ribitylamino)pyrimidin-4(3H)-one + NADP+ (R09376, EC 1.1.1.302). Catalysed by 2,5-diamino-6-(ribosylamino)-4(3H)-pyrimidinone 5'-phosphate reductase: AYI71_02155.
3. 2,5-Diamino-6-(5-phospho-D-ribitylamino)pyrimidin-4(3H)-one => 5-Amino-6-(5'-phospho-D-ribitylamino)uracil. Reaction R09377. No gene is listed for this step.
4. 5-Amino-6-(5'-phospho-D-ribitylamino)uracil => 5-Amino-6-(1-D-ribitylamino)uracil. Reaction R07280 (AYI71_09865, AYI71_12920), as in step 4 of module M00125.
5. New starting compound: D-Ribulose 5-phosphate => L-3,4-Dihydroxybutan-2-one 4-phosphate. Reaction R07281 (AYI71_11470, AYI71_15355, AYI71_04905, AYI71_14960), as in step 5 of module M00125.
6. 5-Amino-6-(1-D-ribitylamino)uracil + L-3,4-Dihydroxybutan-2-one 4-phosphate => 6,7-Dimethyl-8-(D-ribityl)lumazine. Reaction R04457 (ribH), as in step 6 of module M00125.
7. 6,7-Dimethyl-8-(D-ribityl)lumazine => Riboflavin. Reaction R00066 (AYI71_04900, AYI71_14955), as in step 7 of module M00125.
8. Riboflavin => FMN. Reaction R00549 (AYI71_15065), as in step 8 of module M00125.
9. FMN => FAD. Reaction R00161 (AYI71_15065), as in step 9 of module M00125.

## Further reactions
  FMN => Riboflavin. FMN + H2O <=> Riboflavin + Orthophosphate (R00548, EC 3.1.3.102). Catalysed by FMN hydrolase / 5-amino-6-(5-phospho-D-ribitylamino)uracil phosphatase: AYI71_09865.
  FMN => Reduced FMN. Reduced FMN + NADP+ <=> FMN + NADPH + H+ (R05706, EC 1.5.1.38). Catalysed by FMN reductase (NADPH): AYI71_05030, AYI71_08430.
  Dimethylallyl diphosphate => Dimethylallyl phosphate. Dimethylallyl diphosphate + H2O <=> Dimethylallyl phosphate + Orthophosphate (R12896, EC 3.6.1.-). Catalysed by ADP-ribose diphosphatase: AYI71_03460, AYI71_06015.
  Prenol => Dimethylallyl phosphate. Prenol + ATP <=> Dimethylallyl phosphate + ADP (R12897, EC 2.7.1.-). Catalysed by hydroxyethylthiazole kinase: AYI71_14880.

## Compounds on the reference map, across all species
FAD; GTP; FMN; D-Ribulose 5-phosphate; Dimethylallyl diphosphate; Riboflavin; Ribitol; Reduced riboflavin; 5-Amino-6-(5'-phosphoribosylamino)uracil; 2,5-Diamino-6-(5-phospho-D-ribosylamino)pyrimidin-4(3H)-one; FADH2; Prenol; Lumichrome; Reduced FMN; Dimethylbenzimidazole; 6,7-Dimethyl-8-(D-ribityl)lumazine; 5-Amino-6-(5'-phospho-D-ribitylamino)uracil; 5-Amino-6-(1-D-ribitylamino)uracil; 7-Hydroxy-6-methyl-8-ribityllumazine; L-3,4-Dihydroxybutan-2-one 4-phosphate; 2-Amino-5-formylamino-6-(5-phospho-D-ribosylamino)pyrimidin-4(3H)-one; 2,5-Diamino-6-(5-phospho-D-ribitylamino)pyrimidin-4(3H)-one; Dimethylallyl phosphate; Prenylated FMNH2

## Modules complete in this genome
  Riboflavin biosynthesis, plants and bacteria, GTP => riboflavin/FMN/FAD (M00125)

## Related pathways
  Pentose phosphate pathway; Pentose and glucuronate interconversions; Purine metabolism; Porphyrin metabolism; Terpenoid backbone biosynthesis
